# Ribosome - Streptomyces tubercidicus
KEGG pathway stud03010
Organism: Streptomyces tubercidicus (Prokaryotes > Bacteria > Actinomycetota > Streptomyces)
The steps and any description are KEGG's general ones. This genome's genes are matched to them by orthology.
Class: Genetic Information Processing > Translation

## Genes
STRTU_001690: 16S ribosomal RNA [K01977]
STRTU_001819: 16S ribosomal RNA [K01977]
STRTU_002979: 16S ribosomal RNA [K01977]
STRTU_003830: 16S ribosomal RNA [K01977]
STRTU_004380: 16S ribosomal RNA [K01977]
STRTU_005597: 16S ribosomal RNA [K01977]
STRTU_006310: 16S ribosomal RNA [K01977]
STRTU_001689: 23S ribosomal RNA [K01980]
STRTU_001818: 23S ribosomal RNA [K01980]
STRTU_002978: 23S ribosomal RNA [K01980]
STRTU_003831: 23S ribosomal RNA [K01980]
STRTU_004381: 23S ribosomal RNA [K01980]
STRTU_005598: 23S ribosomal RNA [K01980]
STRTU_006311: 23S ribosomal RNA [K01980]
rrf (STRTU_001688): 5S ribosomal RNA [K01985]
rrf (STRTU_001817): 5S ribosomal RNA [K01985]
rrf (STRTU_002977): 5S ribosomal RNA [K01985]
rrf (STRTU_003832): 5S ribosomal RNA [K01985]
rrf (STRTU_004382): 5S ribosomal RNA [K01985]
rrf (STRTU_005599): 5S ribosomal RNA [K01985]
rrf (STRTU_006312): 5S ribosomal RNA [K01985]
rpsA (STRTU_005433): 30S ribosomal protein S1 [K02945]
rpsB (STRTU_001924): 30S ribosomal protein S2 [K02967]
rpsC (STRTU_003996): 30S ribosomal protein S3 [K02982]
rpsD (STRTU_004017): 30S ribosomal protein S4 [K02986]
rpsD (STRTU_005935): 30S ribosomal protein S4 [K02986]
rpsE (STRTU_004007): 30S ribosomal protein S5 [K02988]
rpsF (STRTU_003500): 30S ribosomal protein S6 [K02990]
rpsG (STRTU_003986): 30S ribosomal protein S7 [K02992]
rpsH (STRTU_004004): 30S ribosomal protein S8 [K02994]
rpsI (STRTU_004024): 30S ribosomal protein S9 [K02996]
rpsJ (STRTU_003989): 30S ribosomal protein S10 [K02946]
rpsK (STRTU_004016): 30S ribosomal protein S11 [K02948]
rpsL (STRTU_003985): 30S ribosomal protein S12 [K02950]
rpsM (STRTU_004015): 30S ribosomal protein S13 [K02952]
rpsN (STRTU_003077): 30S ribosomal protein S14 [K02954]
STRTU_004003: type Z 30S ribosomal protein S14 [K02954]
rpsO (STRTU_001829): 30S ribosomal protein S15 [K02956]
rpsP (STRTU_001941): 30S ribosomal protein S16 [K02959]
rpsQ (STRTU_003999): 30S ribosomal protein S17 [K02961]
rpsR (STRTU_003072): 30S ribosomal protein S18 [K02963]
rpsR (STRTU_003498): 30S ribosomal protein S18 [K02963]
rpsS (STRTU_003994): 30S ribosomal protein S19 [K02965]
rpsT (STRTU_004783): 30S ribosomal protein S20 [K02968]
rplA (STRTU_003979): 50S ribosomal protein L1 [K02863]
rplB (STRTU_003993): 50S ribosomal protein L2 [K02886]
rplC (STRTU_003990): 50S ribosomal protein L3 [K02906]
rplD (STRTU_003991): 50S ribosomal protein L4 [K02926]
rplE (STRTU_004002): 50S ribosomal protein L5 [K02931]
rplF (STRTU_004005): 50S ribosomal protein L6 [K02933]
rplI (STRTU_003497): 50S ribosomal protein L9 [K02939]
rplJ (STRTU_003980): 50S ribosomal protein L10 [K02864]
rplK (STRTU_003978): 50S ribosomal protein L11 [K02867]
rplL (STRTU_003981): 50S ribosomal protein L7/L12 [K02935]
rplM (STRTU_004023): 50S ribosomal protein L13 [K02871]
rplN (STRTU_004000): 50S ribosomal protein L14 [K02874]
rplO (STRTU_004009): 50S ribosomal protein L15 [K02876]
rplP (STRTU_003997): 50S ribosomal protein L16 [K02878]
rplQ (STRTU_004019): 50S ribosomal protein L17 [K02879]
rplR (STRTU_004006): 50S ribosomal protein L18 [K02881]
rplS (STRTU_001937): 50S ribosomal protein L19 [K02884]
rplT (STRTU_005826): 50S ribosomal protein L20 [K02887]
rplU (STRTU_004753): 50S ribosomal protein L21 [K02888]
rplV (STRTU_003995): 50S ribosomal protein L22 [K02890]
rplW (STRTU_003992): 50S ribosomal protein L23 [K02892]
rplX (STRTU_004001): 50S ribosomal protein L24 [K02895]
STRTU_004267: 50S ribosomal protein L25/general stress protein Ctc [K02897]
rpmA (STRTU_004754): 50S ribosomal protein L27 [K02899]
rpmB (STRTU_001969): 50S ribosomal protein L28 [K02902]
rpmB (STRTU_003076): 50S ribosomal protein L28 [K02902]
rpmC (STRTU_003998): 50S ribosomal protein L29 [K02904]
rpmD (STRTU_004008): 50S ribosomal protein L30 [K02907]
rpmE (STRTU_002190): 50S ribosomal protein L31 [K02909]
STRTU_003074: type B 50S ribosomal protein L31 [K02909]
rpmF (STRTU_001962): 50S ribosomal protein L32 [K02911]
rpmF (STRTU_006855): 50S ribosomal protein L32 [K02911]
rpmG (STRTU_003075): 50S ribosomal protein L33 [K02913]
rpmG (STRTU_003969): 50S ribosomal protein L33 [K02913]
rpmH (STRTU_003526): 50S ribosomal protein L34 [K02914]
rpmI (STRTU_005825): 50S ribosomal protein L35 [K02916]
rpmJ (STRTU_004014): 50S ribosomal protein L36 [K02919]
